Multi-process regulation > phosphatidylinositol and inositol phosphate system
Oryza alta, MapMan bin assignment (PLAZA 5.0)

Identifier: 27.5
Parent bin: Multi-process regulation
Child terms with annotated genes: Multi-process regulation > phosphatidylinositol and inositol phosphate system > biosynthesis (101); Multi-process regulation > phosphatidylinositol and inositol phosphate system > degradation (77)

Multi-process regulation > phosphatidylinositol and inositol phosphate system > biosynthesis (101):
- GWHGAZTO013659
- GWHGAZTO056213
- GWHGAZTO077653
- GWHGAZTO092904
- GWHGAZTO018379
- GWHGAZTO076126
- GWHGAZTO046335
- GWHGAZTO007251
- GWHGAZTO006777
- GWHGAZTO022927
- GWHGAZTO063194
- GWHGAZTO051917
- GWHGAZTO045421
- GWHGAZTO032014
- GWHGAZTO017786
- GWHGAZTO062210
- GWHGAZTO074590
- GWHGAZTO005341
- GWHGAZTO074260
- GWHGAZTO054074
- GWHGAZTO074261
- GWHGAZTO085369
- GWHGAZTO069808
- GWHGAZTO057686
- GWHGAZTO037908
- GWHGAZTO048583
- GWHGAZTO095178
- GWHGAZTO018748
- GWHGAZTO062612
- GWHGAZTO031729
- GWHGAZTO010911
- GWHGAZTO094397
- GWHGAZTO087563
- GWHGAZTO022556
- GWHGAZTO047822
- GWHGAZTO086847
- GWHGAZTO016353
- GWHGAZTO038474
- GWHGAZTO093037
- GWHGAZTO046245
- GWHGAZTO050527
- GWHGAZTO060564
- GWHGAZTO076167
- GWHGAZTO065584
- GWHGAZTO022851
- GWHGAZTO031927
- GWHGAZTO098335
- GWHGAZTO024087
- GWHGAZTO026458
- GWHGAZTO070359
- GWHGAZTO093263
- GWHGAZTO082074
- GWHGAZTO024476
- GWHGAZTO086721
- GWHGAZTO054341
- GWHGAZTO075995
- GWHGAZTO026062
- GWHGAZTO001253
- GWHGAZTO076231
- GWHGAZTO026179
- GWHGAZTO065585
- GWHGAZTO026223
- GWHGAZTO049081
- GWHGAZTO097014
- GWHGAZTO054384
- GWHGAZTO059107
- GWHGAZTO040445
- GWHGAZTO076367
- GWHGAZTO033045
- GWHGAZTO046001
- GWHGAZTO021494
- GWHGAZTO009971
- GWHGAZTO045913
- GWHGAZTO038875
- GWHGAZTO038045
- GWHGAZTO040169
- GWHGAZTO032273
- GWHGAZTO026294
- GWHGAZTO001635
- GWHGAZTO051264
- GWHGAZTO052316
- GWHGAZTO059579
- GWHGAZTO000913
- GWHGAZTO076168
- GWHGAZTO067808
- GWHGAZTO069419
- GWHGAZTO068085
- GWHGAZTO048776
- GWHGAZTO097705
- GWHGAZTO024089
- GWHGAZTO010414
- GWHGAZTO076996
- GWHGAZTO073472
- GWHGAZTO095362
- GWHGAZTO023212
- GWHGAZTO057687
- GWHGAZTO095728
- GWHGAZTO001334
- GWHGAZTO098725
- GWHGAZTO036466
- GWHGAZTO073108

Multi-process regulation > phosphatidylinositol and inositol phosphate system > degradation (77):
- GWHGAZTO000607
- GWHGAZTO000806
- GWHGAZTO001914
- GWHGAZTO001920
- GWHGAZTO001921
- GWHGAZTO002544
- GWHGAZTO004726
- GWHGAZTO005638
- GWHGAZTO008614
- GWHGAZTO011461
- GWHGAZTO014380
- GWHGAZTO014381
- GWHGAZTO014497
- GWHGAZTO014500
- GWHGAZTO015460
- GWHGAZTO018461
- GWHGAZTO018996
- GWHGAZTO020821
- GWHGAZTO021125
- GWHGAZTO022224
- GWHGAZTO022450
- GWHGAZTO022999
- GWHGAZTO023488
- GWHGAZTO023489
- GWHGAZTO023496
- GWHGAZTO023497
- GWHGAZTO025242
- GWHGAZTO025583
- GWHGAZTO025869
- GWHGAZTO027083
- GWHGAZTO032437
- GWHGAZTO032551
- GWHGAZTO035477
- GWHGAZTO035910
- GWHGAZTO037323
- GWHGAZTO037582
- GWHGAZTO040909
- GWHGAZTO042280
- GWHGAZTO046361
- GWHGAZTO048557
- GWHGAZTO049394
- GWHGAZTO049739
- GWHGAZTO051212
- GWHGAZTO052149
- GWHGAZTO053552
- GWHGAZTO055007
- GWHGAZTO057097
- GWHGAZTO057972
- GWHGAZTO060929
- GWHGAZTO063577
- GWHGAZTO065867
- GWHGAZTO065868
- GWHGAZTO066381
- GWHGAZTO067355
- GWHGAZTO068475
- GWHGAZTO070025
- GWHGAZTO070631
- GWHGAZTO072446
- GWHGAZTO072743
- GWHGAZTO075262
- GWHGAZTO075816
- GWHGAZTO076960
- GWHGAZTO081358
- GWHGAZTO081599
- GWHGAZTO084388
- GWHGAZTO084852
- GWHGAZTO086190
- GWHGAZTO086428
- GWHGAZTO089929
- GWHGAZTO093193
- GWHGAZTO093292
- GWHGAZTO095144
- GWHGAZTO096000
- GWHGAZTO096315
- GWHGAZTO097638
- GWHGAZTO098571
- GWHGAZTO099248
